Organism: Phytophthora sojae strain P6497. Proteins placed by automatic annotation (unreviewed entries).

Sub-pathway: N(2)-acetyl-L-ornithine from L-glutamate
Step 1 of 4: amino-acid N-acetyltransferase (EC 2.3.1.1). Genes: PHYSODRAFT_313245 (G4Z206)
  L-glutamate + acetyl-CoA = N-acetyl-L-glutamate + CoA + H(+) [RHEA:24292]
Step 1 of 4: amino-acid N-acetyltransferase (EC 2.3.1.1); glutamate N-acetyltransferase (EC 2.3.1.35). Genes: PHYSODRAFT_362512 (G5AF97)
  L-glutamate + acetyl-CoA = N-acetyl-L-glutamate + CoA + H(+) [RHEA:24292]
  N(2)-acetyl-L-ornithine + L-glutamate = N-acetyl-L-glutamate + L-ornithine [RHEA:15349]
Step 2 of 4: acetylglutamate kinase (EC 2.7.2.8); N-acetyl-gamma-glutamyl-phosphate reductase (EC 1.2.1.38). Genes: PHYSODRAFT_358351 (G4YM73)
  N-acetyl-L-glutamate + ATP = N-acetyl-L-glutamyl 5-phosphate + ADP [RHEA:14629]
  N-acetyl-L-glutamate 5-semialdehyde + phosphate + NADP(+) = N-acetyl-L-glutamyl 5-phosphate + NADPH + H(+) [RHEA:21588]

Not placed at a step:
Other members. Genes: PHYSODRAFT_485399 (G4YYD6)

Pathway: L-arginine biosynthesis (amino-acid biosynthesis) in Phytophthora sojae strain P6497.
